D-alanine biosynthesis in Methylovorus glucosotrophus SIP3-4

Class: Amino-acid biosynthesis. Proteins placed by automatic annotation (unreviewed entries).

Sub-pathway: D-alanine from L-alanine
Step 1 of 1: alanine racemase (EC 5.1.1.1). Genes: Msip34_1428 (C6XDP8)
  L-alanine = D-alanine [RHEA:20249]
